Nitrate reduction (assimilation) in Pseudarcicella hirudinis

Class: Nitrogen metabolism. Proteins placed by automatic annotation (unreviewed entries).

Other members. Genes: SAMN04515674_115139 (A0A1I5XS60)
